Pathway: Propanoate metabolism - Salicibibacter cibi
KEGG pathway scib00640
Organism: Salicibibacter cibi (Prokaryotes > Bacteria > Bacilli > Salicibibacter)
The steps and any description are KEGG's general ones. This genome's genes are matched to them by orthology.
Class: Metabolism > Carbohydrate metabolism

## Reactions
Propanoyl-CoA <=> Propenoyl-CoA. Electron-transferring flavoprotein + Propanoyl-CoA <=> Reduced electron-transferring flavoprotein + Propenoyl-CoA (R04432, EC 1.3.8.1). Catalysed by butyryl-CoA dehydrogenase: HUG20_18325.
3-Oxopropanoate => Acetyl-CoA. 3-Oxopropanoate + CoA + NAD+ <=> Acetyl-CoA + CO2 + NADH + H+ (R00705, EC 1.2.1.18, 1.2.1.27). Catalysed by malonate-semialdehyde dehydrogenase (acetylating) / methylmalonate-semialdehyde dehydrogenase: HUG20_01770, HUG20_03700.
3-Oxopropanoate => Acetyl-CoA. 3-Oxopropanoate + CoA + NADP+ <=> Acetyl-CoA + CO2 + NADPH + H+ (R00706, EC 1.2.1.18). Catalysed by malonate-semialdehyde dehydrogenase (acetylating) / methylmalonate-semialdehyde dehydrogenase: HUG20_01770, HUG20_03700.
2-Methylcitrate => (Z)-But-2-ene-1,2,3-tricarboxylate. 2-Methylcitrate <=> (Z)-But-2-ene-1,2,3-tricarboxylate + H2O (R04424, EC 4.2.1.79). Catalysed by 2-methylcitrate dehydratase: HUG20_05445.
(2S,3R)-3-Hydroxybutane-1,2,3-tricarboxylate <=> Succinate. (2S,3R)-3-Hydroxybutane-1,2,3-tricarboxylate <=> Pyruvate + Succinate (R00409, EC 4.1.3.30). Catalysed by methylisocitrate lyase: prpB (HUG20_05450), HUG20_05510.
Propanoyl-CoA <=> Propionyladenylate. Propionyladenylate + CoA <=> AMP + Propanoyl-CoA (R00926, EC 6.2.1.1). Catalysed by acetyl-CoA synthetase: HUG20_03675, HUG20_10700, HUG20_11840, acsA (HUG20_15540), acsA (HUG20_18510).
Propionyladenylate <=> Propanoate. ATP + Propanoate <=> Diphosphate + Propionyladenylate (R01354, EC 6.2.1.1). Catalysed by acetyl-CoA synthetase: HUG20_03675, HUG20_10700, HUG20_11840, acsA.
Propanoate <=> Propanoyl-CoA. ATP + Propanoate + CoA <=> ADP + Orthophosphate + Propanoyl-CoA (R00920, EC 6.2.1.13). Catalysed by acetate---CoA ligase (ADP-forming): HUG20_11760, HUG20_10835.
Thiamin diphosphate + 2-Oxobutanoate => 2-(alpha-Hydroxypropyl)thiamine diphosphate. 2-Oxobutanoate + Thiamin diphosphate <=> 2-(alpha-Hydroxypropyl)thiamine diphosphate + CO2 (R10996, EC 1.2.4.4). Catalysed by 2-oxoisovalerate dehydrogenase E1 component subunit alpha: HUG20_07755; 2-oxoisovalerate dehydrogenase E1 component subunit beta: HUG20_07760.
2-(alpha-Hydroxypropyl)thiamine diphosphate + Enzyme N6-(lipoyl)lysine <=> Enzyme N6-(S-propyldihydrolipoyl)lysine + Thiamin diphosphate (R10997, EC 1.2.4.4). Catalysed by 2-oxoisovalerate dehydrogenase E1 component subunit alpha: HUG20_07755; 2-oxoisovalerate dehydrogenase E1 component subunit beta: HUG20_07760.
Enzyme N6-(S-propyldihydrolipoyl)lysine => Enzyme N6-(dihydrolipoyl)lysine + Propanoyl-CoA. Propanoyl-CoA + Enzyme N6-(dihydrolipoyl)lysine <=> CoA + Enzyme N6-(S-propyldihydrolipoyl)lysine (R10998, EC 2.3.1.168). Catalysed by 2-oxoisovalerate dehydrogenase E2 component (dihydrolipoyl transacylase): HUG20_07765.
Enzyme N6-(dihydrolipoyl)lysine => Enzyme N6-(lipoyl)lysine. Enzyme N6-(dihydrolipoyl)lysine + NAD+ <=> Enzyme N6-(lipoyl)lysine + NADH + H+ (R07618, EC 1.8.1.4). Catalysed by dihydrolipoyl dehydrogenase: lpdA (HUG20_07750), lpdA (HUG20_12660).
beta-Alanine <=> 3-Oxopropanoate. beta-Alanine + 2-Oxoglutarate <=> 3-Oxopropanoate + L-Glutamate (R00908, EC 2.6.1.19). Catalysed by 4-aminobutyrate aminotransferase / (S)-3-amino-2-methylpropionate transaminase / 5-aminovalerate transaminase: gabT (HUG20_06915).
Acetyl-CoA => Malonyl-CoA. ATP + Acetyl-CoA + HCO3- <=> ADP + Orthophosphate + Malonyl-CoA (R00742, EC 6.4.1.2). Catalysed by acetyl-CoA carboxylase, biotin carboxylase subunit: HUG20_01435, HUG20_06140, HUG20_11595, accC (HUG20_13855); acetyl-CoA carboxylase carboxyl transferase subunit alpha: accA (HUG20_15190); acetyl-CoA carboxylase carboxyl transferase subunit beta: HUG20_15195; acetyl-CoA carboxylase biotin carboxyl carrier protein: accB (HUG20_13850), HUG20_11605.
(S)-Methylmalonate semialdehyde => Propanoyl-CoA. (S)-Methylmalonate semialdehyde + CoA + NAD+ <=> Propanoyl-CoA + CO2 + NADH + H+ (R00935, EC 1.2.1.27). Catalysed by malonate-semialdehyde dehydrogenase (acetylating) / methylmalonate-semialdehyde dehydrogenase: HUG20_01770, HUG20_03700.
Succinate <=> Succinyl-CoA. ATP + Succinate + CoA <=> ADP + Orthophosphate + Succinyl-CoA (R00405, EC 6.2.1.5). Catalysed by succinyl-CoA synthetase alpha subunit: sucD (HUG20_10425); succinyl-CoA synthetase beta subunit: sucC (HUG20_10430).
Glycerone phosphate => Methylglyoxal. Glycerone phosphate <=> Methylglyoxal + Orthophosphate (R01016, EC 4.2.3.3). Catalysed by methylglyoxal synthase: mgsA (HUG20_08300).

## Modules complete in this genome
Methylcitrate cycle (M00982)
